Organism: Ceraceosorus guamensis. Proteins placed by automatic annotation (unreviewed entries).

Member: glycogen(starch) synthase (EC 2.4.1.11). Genes: IE81DRAFT_320889 (A0A316W5K0)
  [(1->4)-alpha-D-glucosyl](n) + UDP-alpha-D-glucose = [(1->4)-alpha-D-glucosyl](n+1) + UDP + H(+) [RHEA:18549]
Other members. Genes: IE81DRAFT_324301 (A0A316VVN8)

Pathway: glycogen biosynthesis (glycan biosynthesis) in Ceraceosorus guamensis.
